Purine nucleoside salvage in Streptomyces agglomeratus

Class: Purine metabolism. Proteins placed by automatic annotation (unreviewed entries).

Member: purine-nucleoside phosphorylase (EC 2.4.2.1). Genes: AS594_20140 (A0A1E5PAD8)
  a purine D-ribonucleoside + phosphate = a purine nucleobase + alpha-D-ribose 1-phosphate [RHEA:19805]
Member: purine-nucleoside phosphorylase (EC 2.4.2.1). Genes: AS594_13285 (A0A1E5P723)
  a purine 2'-deoxy-D-ribonucleoside + phosphate = a purine nucleobase + 2-deoxy-alpha-D-ribose 1-phosphate [RHEA:36431]
